# Protein homeostasis > ubiquitin-proteasome system > 26S proteasome > 19S regulatory particle > ATPase components > regulatory component RPT6

Organism: Lactuca sativa
Source: MapMan bin assignment (PLAZA 5.0)

Genes assigned to this bin (2):
- Lsat_1_v5_gn_8_58161
- Lsat_1_v5_gn_5_97480

Identifier: 19.2.5.2.1.6
Parent bin: Protein homeostasis > ubiquitin-proteasome system > 26S proteasome > 19S regulatory particle > ATPase components
